L-arginine biosynthesis in Mangrovicoccus algicola

Class: Amino-acid biosynthesis. Proteins placed by automatic annotation (unreviewed entries).

Sub-pathway: N(2)-acetyl-L-ornithine from L-glutamate
Step 1 of 4: amino-acid N-acetyltransferase (EC 2.3.1.1); glutamate N-acetyltransferase (EC 2.3.1.35). Genes: argJ (ICN82_06650, A0A8J6YQT9)
  L-glutamate + acetyl-CoA = N-acetyl-L-glutamate + CoA + H(+) [RHEA:24292]
  N(2)-acetyl-L-ornithine + L-glutamate = N-acetyl-L-glutamate + L-ornithine [RHEA:15349]
Step 2 of 4: acetylglutamate kinase (EC 2.7.2.8). Genes: argB (ICN82_04145, A0A8J7CZ55)
  N-acetyl-L-glutamate + ATP = N-acetyl-L-glutamyl 5-phosphate + ADP [RHEA:14629]
Step 3 of 4: N-acetyl-gamma-glutamyl-phosphate reductase (EC 1.2.1.38). Genes: argC (ICN82_05550, A0A8J6YXG3)
  N-acetyl-L-glutamate 5-semialdehyde + phosphate + NADP(+) = N-acetyl-L-glutamyl 5-phosphate + NADPH + H(+) [RHEA:21588]
Step 4 of 4: acetylornithine transaminase (EC 2.6.1.11). Genes: argD (ICN82_06720, A0A8J6YU96)
  N(2)-acetyl-L-ornithine + 2-oxoglutarate = N-acetyl-L-glutamate 5-semialdehyde + L-glutamate [RHEA:18049]

Sub-pathway: carbamoyl phosphate from bicarbonate
Step 1 of 1: carbamoyl-phosphate synthase (glutamine-hydrolyzing) (EC 6.3.5.5). Genes: carA (ICN82_18885, A0A8J7CJ17)
  hydrogencarbonate + L-glutamine + 2 ATP + H2O = carbamoyl phosphate + L-glutamate + 2 ADP + phosphate + 2 H(+) [RHEA:18633]
  L-glutamine + H2O = L-glutamate + NH4(+) [RHEA:15889]
Step 1 of 1: carbamoyl-phosphate synthase (glutamine-hydrolyzing) (EC 6.3.5.5); carbamoyl-phosphate synthase (ammonia) (EC 6.3.4.16). Genes: carB (ICN82_07690, A0A8J7CUY0)
  hydrogencarbonate + L-glutamine + 2 ATP + H2O = carbamoyl phosphate + L-glutamate + 2 ADP + phosphate + 2 H(+) [RHEA:18633]
  hydrogencarbonate + NH4(+) + 2 ATP = carbamoyl phosphate + 2 ADP + phosphate + 2 H(+) [RHEA:18029]

Sub-pathway: L-arginine from L-ornithine and carbamoyl phosphate
Step 2 of 3: argininosuccinate synthase (EC 6.3.4.5). Genes: argG (ICN82_08555, A0A8J7CWW2)
  L-citrulline + L-aspartate + ATP = 2-(N(omega)-L-arginino)succinate + AMP + diphosphate + H(+) [RHEA:10932]
Step 3 of 3: argininosuccinate lyase (EC 4.3.2.1). Genes: argH (ICN82_14110, A0A8J7CIA0)
  2-(N(omega)-L-arginino)succinate = fumarate + L-arginine [RHEA:24020]
